RNA biosynthesis > RNA polymerase II-dependent transcription > transcription co-activation > MEDIATOR complex > regulatory kinase module > component MED13
Zea mays, MapMan bin assignment (PLAZA 5.0)

Identifier: 15.3.4.4.4.2
Parent bin: RNA biosynthesis > RNA polymerase II-dependent transcription > transcription co-activation > MEDIATOR complex > regulatory kinase module

Genes assigned to this bin (1):
- LOC100279985 (uncharacterized LOC100279985)
